AGORA2 Citrobacter freundii FDAARGOS 61: Urea cycle
Organism: Citrobacter freundii FDAARGOS 61
7 reactions and 7 genes.

1. N-acetylglutamate synthase, EC 2.3.1.1
   Acetyl-CoA + L-glutamate -> N-acetyl-L-glutamate(2-) + CoA + H+  (cytosol)
   Genes: Citrobacter_freundii_FDAARGOS_61__.RAST.CDS.2073

2. Acetylornithine deacetylase, reversible, EC 3.5.1.14, 3.5.1.16
   N(2)-acetyl-L-ornithine + H2O <-> Acetate + Ornithine  (cytosol)
   Genes: Citrobacter_freundii_FDAARGOS_61__.RAST.CDS.826

3. ornithine carbamoyltransferase, EC 2.1.3.3
   Carbamoyl phosphate + Ornithine <-> L-citrulline + H+ + phosphate  (cytosol)
   Genes: Citrobacter_freundii_FDAARGOS_61__.RAST.CDS.415 or Citrobacter_freundii_FDAARGOS_61__.RAST.CDS.411

4. Ornithine Decarboxylase, EC 4.1.1.17
   H+ + Ornithine -> CO2 + Putrescine  (cytosol)
   Genes: Citrobacter_freundii_FDAARGOS_61__.RAST.CDS.4497 or Citrobacter_freundii_FDAARGOS_61__.RAST.CDS.1941

5. Spermidine Synthase, EC 2.5.1.16
   S-Adenosylmethioninamine + Putrescine -> 5-Methylthioadenosine + H+ + Spermidine  (cytosol)

6. N-acetyl-g-glutamyl-phosphate reductase, EC 1.2.1.38
   2-acetamido-5-oxopentanoate + NADP+ + phosphate <-> N-acetyl-L-gamma-glutamyl phosphate(3-) + H+ + NADPH  (cytosol)
   Genes: Citrobacter_freundii_FDAARGOS_61__.RAST.CDS.825

7. L-Glutamate 5-Semialdehyde Dehydratase (Spontaneous)
   L-Glutamate 5-semialdehyde -> 1-Pyrroline-5-carboxylate + H2O + H+  (cytosol)